L-isoleucine biosynthesis in Bacillus swezeyi

Class: Amino-acid biosynthesis. Proteins placed by automatic annotation (unreviewed entries).

Sub-pathway: 2-oxobutanoate from L-threonine
Step 1 of 1: threonine ammonia-lyase (EC 4.3.1.19). Genes: ilvA (BW143_20310, A0A1R1Q9R6)
  L-threonine = 2-oxobutanoate + NH4(+) [RHEA:22108]

Sub-pathway: L-isoleucine from 2-oxobutanoate
Step 1 of 4: acetolactate synthase (EC 2.2.1.6). Genes: BW143_12955 (A0A1R1RKF5), BW143_12960 (A0A1R1RKJ9)
  2 pyruvate + H(+) = (2S)-2-acetolactate + CO2 [RHEA:25249]
Step 2 of 4: ketol-acid reductoisomerase (NADP(+)) (EC 1.1.1.86); ketol-acid reductoisomerase [NAD(P)(+)] (EC 1.1.1.383). Genes: ilvC (BW143_12950, A0A1R1QJJ3)
  (2R)-2,3-dihydroxy-3-methylbutanoate + NADP(+) = (2S)-2-acetolactate + NADPH + H(+) [RHEA:22068]
  (2R,3R)-2,3-dihydroxy-3-methylpentanoate + NADP(+) = (S)-2-ethyl-2-hydroxy-3-oxobutanoate + NADPH + H(+) [RHEA:13493]
Step 3 of 4: dihydroxy-acid dehydratase (EC 4.2.1.9). Genes: ilvD (BW143_20360, A0A1R1Q9S5)
  (2R)-2,3-dihydroxy-3-methylbutanoate = 3-methyl-2-oxobutanoate + H2O [RHEA:24809]
  (2R,3R)-2,3-dihydroxy-3-methylpentanoate = (S)-3-methyl-2-oxopentanoate + H2O [RHEA:27694]
Step 4 of 4: branched-chain-amino-acid transaminase (EC 2.6.1.42). Genes: BW143_03695 (A0A1R1S1D0)
  L-isoleucine + 2-oxoglutarate = (S)-3-methyl-2-oxopentanoate + L-glutamate [RHEA:24801]
  L-leucine + 2-oxoglutarate = 4-methyl-2-oxopentanoate + L-glutamate [RHEA:18321]
  L-valine + 2-oxoglutarate = 3-methyl-2-oxobutanoate + L-glutamate [RHEA:24813]
Step 4 of 4: branched-chain-amino-acid transaminase (EC 2.6.1.42). Genes: ilvE (BW143_12965, A0A1R1RKH8)
  L-isoleucine + 2-oxoglutarate = (S)-3-methyl-2-oxopentanoate + L-glutamate [RHEA:24801]
  L-valine + 2-oxoglutarate = 3-methyl-2-oxobutanoate + L-glutamate [RHEA:24813]
  L-leucine + 2-oxoglutarate = 4-methyl-2-oxopentanoate + L-glutamate [RHEA:18321]
